PRRT1
Organism: Bos taurus

Receptors in cell-cell communication lists:
1. GRIA1: listed by ConnectomeDB2025; inferred from the human pair; PMID 34408636
2. GRIA2: listed by ConnectomeDB2025; inferred from the human pair; PMID 34408636
3. GRIA3: listed by ConnectomeDB2025; inferred from the human pair; PMID 34408636